Coenzyme metabolism > molybdenum cofactor biosynthesis > precursor Z biosynthesis > accessory protein (CNX3)
Physcomitrium patens, MapMan bin assignment (PLAZA 5.0)

Identifier: 7.1.1.2
Parent bin: Coenzyme metabolism > molybdenum cofactor biosynthesis > precursor Z biosynthesis

Genes assigned to this bin (1):
- LOC112273250 (cyclic pyranopterin monophosphate synthase)
